Organism: Kribbella antibiotica. Proteins placed by automatic annotation (unreviewed entries).

Sub-pathway: cob(II)yrinate a,c-diamide from precorrin-2 (aerobic route)
Step 9 of 10: hydrogenobyrinic acid a,c-diamide synthase (glutamine-hydrolyzing) (EC 6.3.5.9). Genes: cobB (E1263_30885, A0A4R4Z0Z7)
  hydrogenobyrinate + 2 L-glutamine + 2 ATP + 2 H2O = hydrogenobyrinate a,c-diamide + 2 L-glutamate + 2 ADP + 2 phosphate + 2 H(+) [RHEA:12544]

Sub-pathway: adenosylcobalamin from cob(II)yrinate a,c-diamide
Step 2 of 7: corrinoid adenosyltransferase (EC 2.5.1.17). Genes: E1263_07745 (A0A4R4ZW53)
  2 cob(II)alamin + reduced [electron-transfer flavoprotein] + 2 ATP = 2 adenosylcob(III)alamin + 2 triphosphate + oxidized [electron-transfer flavoprotein] + 3 H(+) [RHEA:28671]
  2 cob(II)yrinate a,c diamide + reduced [electron-transfer flavoprotein] + 2 ATP = 2 adenosylcob(III)yrinate a,c-diamide + 2 triphosphate + oxidized [electron-transfer flavoprotein] + 3 H(+) [RHEA:11528]
Step 5 of 7: adenosylcobinamide-phosphate guanylyltransferase (EC 2.7.7.62); adenosylcobinamide kinase (EC 2.7.1.156). Genes: E1263_10000 (A0A4R4ZUL7)
  adenosylcob(III)inamide phosphate + GTP + H(+) = adenosylcob(III)inamide-GDP + diphosphate [RHEA:22712]
  adenosylcob(III)inamide + GTP = adenosylcob(III)inamide phosphate + GDP + H(+) [RHEA:15765]
  adenosylcob(III)inamide + ATP = adenosylcob(III)inamide phosphate + ADP + H(+) [RHEA:15769]
Step 7 of 7: adenosylcobinamide-GDP ribazoletransferase (EC 2.7.8.26). Genes: cobS (E1263_10005, A0A4R4ZPE1)
  alpha-ribazole 5'-phosphate + adenosylcob(III)inamide-GDP = adenosylcob(III)alamin 5'-phosphate + GMP + H(+) [RHEA:23560]
  alpha-ribazole + adenosylcob(III)inamide-GDP = adenosylcob(III)alamin + GMP + H(+) [RHEA:16049]

Not placed at a step:
Member: tRNA (guanine(46)-N(7))-methyltransferase (EC 2.1.1.33). Genes: cbiE (E1263_10705, A0A4R4ZNT6)
  guanosine(46) in tRNA + S-adenosyl-L-methionine = N(7)-methylguanosine(46) in tRNA + S-adenosyl-L-homocysteine [RHEA:42708]
Other members. Genes: E1263_40350 (A0A4R4YKN6), cobD (E1263_39000, A0A4R4YME2), E1263_34640 (A0A4R4YQJ4), E1263_34645 (A0A4R4YUW9), E1263_10715 (A0A4R4ZNW5), cobM (E1263_10710, A0A4R4ZU28)

Pathway: adenosylcobalamin biosynthesis (cofactor biosynthesis) in Kribbella antibiotica.
